Carbohydrate-active enzymes of one genome, by CAZy family (locus or protein name [GenBank protein]).
Glycoside Hydrolases (GH) in 51 proteins; GlycosylTransferases (GT) in 21 proteins; Carbohydrate Esterases (CE) in 3 proteins; Auxiliary Activitys (AA) in 1 proteins; Carbohydrate-Binding Modules (CBM) in 10 proteins

GH1
  Lmo2771 [NP_466293.1]
  Lmo2761 [NP_466283.1]
  Lmo0917 [CAC98995.1]
  Lmo0739 [NP_464266.1]
  Lmo0574 [NP_464102.1]
  Lmo0300 [NP_463831.1]
  Lmo0319 (BglA) [NP_463849.1]
  Lmo0372 [NP_463902.1]
  Lmo0261 [NP_463792.1]
  Lmo0271 [NP_463802.1]
  Lmo0018 [NP_463551.1]
GH3
  Lmo2781 [NP_466303.1]
  Lmo1729 [CAC99807.1]
GH4
  Lmo0521 [NP_464049.1]
  Lmo0536 [NP_464064.1]
GH13
  Lmo2840 (fragment) [CAD01053.1]
  Lmo2735 [NP_466257.1]
  Lmo1254 [NP_464779.1]
  Lmo0862 [NP_464388.1]
  α-1,6-glucosidase (Lmo0184) [NP_463715.1]
  lmo2841 (fragment) [CAD01054.1]
GH18
  chitinase (ChiA; LmChiA; Lmo1883) [CAC99961.1]
GH18+CBM5
  chitinase (ChiB; LmChiB; Lmo0105) [CAC98320.1]
GH23
  Lmo0717 [NP_464244.1]
  lmo1104 [CAC99182.1]
GH31
  cycloalternan-degrading enzyme (Lmo0182) [CAC98397.1]
  Lmo0183 [NP_463714.1]
GH31+CBM35
  cycloalternan-forming enzyme / 3-α-isomaltosyltransferase (CAFE;LmCAFE;Lmo2446) [CAD00524.1]
GH31+CBM35+CBM35+CBM61
  branching enzyme / α-6-glucosyltransferase (Lmo2444) [CAD00522.1]
GH38
  Lmo2734 [NP_466256.1]
  Lmo0401 [NP_463931.1]
  Lmo0429 [NP_463958.1]
  Lmo2014 [NP_465538.1]
  Lmo2015 [NP_465539.1]
GH65
  Lmo2833 [NP_466355.1]
  Lmo2121 [NP_465645.1]
GH73
  Lmo1215 [CAC99293.1]
  Lmo1216 [NP_464741.1]
  peptidoglycan hydrolase / N-acetylglucosaminidase (Auto;Lmo1076) [NP_464601.1]
  Lmo2591 [NP_466114.1]
  Lmo2203 [NP_465727.1]
GH73+CBM50+CBM50+CBM50+CBM50
  peptidoglycan hydrolase (MurA;p66;Lmo2691) [CAD00904.1]
GH76
  Lmo0769 [CAC98847.1]
GH94
  Lmo1728 [CAC99806.1]
GH125
  lmo0765 [CAC98843.1]
  lmo2013 [CAD00091.1]
GH126
  EPS-specific endo-β-1,4-N-acetylmannosidase (PssZ; lmo1913) [CAC99991.1]
GH130
  Lmo0864 [CAC98942.1]
GH140
  lmo1036 [CAC99114.1]
GH170
  lmo1718 [CAC99796.1]
GT2
  Lmo1090 [NP_464615.1]
  Lmo1091 [NP_464616.1]
  Lmo1080 [NP_464605.1]
  Lmo0933 [CAC99011.1]
  bifunctional UDP-GlcNAc: flagellin β-O-N-acetylglucaminyltransferase / flagellin anti-repressor (GmaR;Lmo0688) [NP_464215.1]
  Lmo0497 [NP_464025.1]
  Lmo0529 [NP_464057.1]
  teichoic acid/polyribitol-phosphate β-N-acetylglucosyltransferase (Lmo2550) [NP_466073.1]
GT4
  Lmo2554 [NP_466077.1]
  Lmo2555 [NP_466078.1]
GT26
  Lmo2521 [NP_466044.1]
GT28
  Lmo2035 (MurG) [NP_465559.1]
GT51
  Lmo1892 (PbpA;Pbp1) [CAC99970.1]
  bifunctional glycosyltransferase/acyltransferase penicillin-binding protein 4 (Pbp4;Lmo2229) [NP_465753.1]
GT108
  lmo0863 [CAC98941.1]
GT119
  lmo1071 [CAC99149.1]
  lmo2688 [CAD00901.1]
  lmo2427 [CAD00505.1]
  lmo2687 [CAD00900.1]
  lmo2428 [CAD00506.1]
GTnc
  wall teichoic acid glycosylation protein (GtcA;lmo2549) [CAD00627.1]
CE4
  peptidoglycan N-acetylglucosamine deacetylase (PgdA;Lmo0415) [NP_463944.1]
CE9
  Lmo0956 [NP_464481.1]
  Lmo2108 [NP_465632.1]
AA10+CBM5+CBM5
  lytic chitin monooxygenase / GlcNAc binding protein A (GbpA;LmLPMO10;Lmo2467) [CAD00545.1]
CBM34+GH13
  Lmo2126 [NP_465650.1]
CBM50
  lmo0880 [CAC98958.1]
CBM50+CBM50
  lmo2522 [CAD00600.1]
  autolysin (Iap;p66;Lm-p60;lmo0582) [CAC98661.1]

Together, these records describe Listeria monocytogenes EGD-e.